Organism: Syphacia muris. Proteins placed by automatic annotation (unreviewed entries).

Sub-pathway: pyruvate from L-alanine
Step 1 of 1: alanine transaminase (EC 2.6.1.2). Genes: A0A0N5AKG8, A0A0N5ANA5
  L-alanine + 2-oxoglutarate = pyruvate + L-glutamate [RHEA:19453]

Pathway: L-alanine degradation via transaminase pathway (amino-acid degradation) in Syphacia muris.
